Pathway: RNA degradation - Mixta intestinalis
KEGG pathway mint03018
Organism: Mixta intestinalis (Prokaryotes > Bacteria > Enterobacteria > Mixta)
The steps and any description are KEGG's general ones. This genome's genes are matched to them by orthology.
Class: Genetic Information Processing > Folding, sorting and degradation

## Genes
* rppH (C7M51_02585): RNA pyrophosphohydrolase [K08311; EC 3.6.1.-]
* rne (C7M51_00897): Ribonuclease E [K08300; EC 3.1.26.12]
* rhlB (C7M51_03221): ATP-dependent RNA helicase RhlB [K03732; EC 5.6.2.7]
* eno (C7M51_02541): Enolase [K01689; EC 4.2.1.11]
* pnp (C7M51_04065): Polyribonucleotide nucleotidyltransferase [K00962; EC 2.7.7.8]
* rhlE (C7M51_00633): ATP-dependent RNA helicase RhlE [K11927; EC 5.6.2.7]
* rnr_1 (C7M51_02882): Ribonuclease R [K12573; EC 3.1.13.1]
* deaD (C7M51_04067): ATP-dependent RNA helicase DeaD [K05592; EC 5.6.2.7]
* recQ (C7M51_03183): ATP-dependent DNA helicase RecQ [K03654; EC 5.6.2.4]
* rho (C7M51_03219): Transcription termination factor Rho [K03628]
* pfkA (C7M51_03285): ATP-dependent 6-phosphofructokinase isozyme 1 [K00850; EC 2.7.1.11]
* dnaK_2 (C7M51_04322): Chaperone protein DnaK [K04043]
* groL (C7M51_02920): 60 kDa chaperonin [K04077; EC 5.6.1.7]
* hfq (C7M51_02890): RNA-binding protein Hfq [K03666]
* ppk (C7M51_02326): Polyphosphate kinase [K00937; EC 2.7.4.1]
* pcnB (C7M51_00104): Poly(A) polymerase I [K00970; EC 2.7.7.19]
